EMBL GEMs Sphingobium cloacae NBRC 102517: Transport, Inner Membrane
Organism: Sphingobium cloacae NBRC 102517
117 reactions and 31 genes.
The model file names no subsystems; reactions are grouped by the subsystem or pathway that their identifiers have in BiGG, VMH, KEGG or MetaCyc, so a group may be only a fragment of its pathway.

1. 2-Acyl-sn-glycero-3-phosphatidate (n-C12:0) transporter via facilitated diffusion (periplasm) (2AGPA120tipp)
   2-dodecanoyl-sn-glycerol 3-phosphate [periplasm] → 2-dodecanoyl-sn-glycerol 3-phosphate [cytosol]

2. 2-Acyl-sn-glycero-3-phosphatidate (n-C14:0) transporter via facilitated diffusion (periplasm) (2AGPA140tipp)
   2-tetradecanoyl-sn-glycerol 3-phosphate [periplasm] → 2-tetradecanoyl-sn-glycerol 3-phosphate [cytosol]

3. 2-Acyl-sn-glycero-3-phosphatidate (n-C14:1) transporter via facilitated diffusion (periplasm) (2AGPA141tipp)
   2-tetradec-7-enoyl-sn-glycerol 3-phosphate [periplasm] → 2-tetradec-7-enoyl-sn-glycerol 3-phosphate [cytosol]

4. 2-Acyl-sn-glycero-3-phosphatidate (n-C16:0) transporter via facilitated diffusion (periplasm) (2AGPA160tipp)
   2-hexadecanoyl-sn-glycerol 3-phosphate [periplasm] → 2-hexadecanoyl-sn-glycerol 3-phosphate [cytosol]

5. 2-Acyl-sn-glycero-3-phosphatidate (n-C16:1) transporter via facilitated diffusion (periplasm) (2AGPA161tipp)
   2-hexadec-9-enoyl-sn-glycerol 3-phosphate [periplasm] → 2-hexadec-9-enoyl-sn-glycerol 3-phosphate [cytosol]

6. 2-Acyl-sn-glycero-3-phosphatidate (n-C18:0) transporter via facilitated diffusion (periplasm) (2AGPA180tipp)
   2-octadecanoyl-sn-glycerol 3-phosphate [periplasm] → 2-octadecanoyl-sn-glycerol 3-phosphate [cytosol]

7. 2-Acyl-sn-glycero-3-phosphatidate (n-C18:1) transporter via facilitated diffusion (periplasm) (2AGPA181tipp)
   2-octadec-11-enoyl-sn-glycerol 3-phosphate [periplasm] → 2-octadec-11-enoyl-sn-glycerol 3-phosphate [cytosol]

8. 2-Acyl-sn-glycero-3-phosphoethanolamine (n-C12:0) transporter via facilitated diffusion (periplasm) (2AGPE120tipp)
   2-Acyl-sn-glycero-3-phosphoethanolamine (n-C12:0) [periplasm] → 2-Acyl-sn-glycero-3-phosphoethanolamine (n-C12:0) [cytosol]

9. 2-Acyl-sn-glycero-3-phosphoethanolamine (n-C14:0) transporter via facilitated diffusion (periplasm) (2AGPE140tipp)
   2-Acyl-sn-glycero-3-phosphoethanolamine (n-C14:0) [periplasm] → 2-Acyl-sn-glycero-3-phosphoethanolamine (n-C14:0) [cytosol]

10. 2-Acyl-sn-glycero-3-phosphoethanolamine (n-C14:1) transporter via facilitated diffusion (periplasm) (2AGPE141tipp)
   2-Acyl-sn-glycero-3-phosphoethanolamine (n-C14:1) [periplasm] → 2-Acyl-sn-glycero-3-phosphoethanolamine (n-C14:1) [cytosol]

11. 2-Acyl-sn-glycero-3-phosphoethanolamine (n-C16:0) transporter via facilitated diffusion (periplasm) (2AGPE160tipp)
   2-Acyl-sn-glycero-3-phosphoethanolamine (n-C16:0) [periplasm] → 2-Acyl-sn-glycero-3-phosphoethanolamine (n-C16:0) [cytosol]

12. 2-Acyl-sn-glycero-3-phosphoethanolamine (n-C16:1) transporter via facilitated diffusion (periplasm) (2AGPE161tipp)
   2-Acyl-sn-glycero-3-phosphoethanolamine (n-C16:1) [periplasm] → 2-Acyl-sn-glycero-3-phosphoethanolamine (n-C16:1) [cytosol]

13. 2-Acyl-sn-glycero-3-phosphoethanolamine (n-C18:0) transporter via facilitated diffusion (periplasm) (2AGPE180tipp)
   2-Acyl-sn-glycero-3-phosphoethanolamine (n-C18:0) [periplasm] → 2-Acyl-sn-glycero-3-phosphoethanolamine (n-C18:0) [cytosol]

14. 2-Acyl-sn-glycero-3-phosphoethanolamine (n-C18:1) transporter via facilitated diffusion (periplasm) (2AGPE181tipp)
   2-Acyl-sn-glycero-3-phosphoethanolamine (n-C18:1) [periplasm] → 2-Acyl-sn-glycero-3-phosphoethanolamine (n-C18:1) [cytosol]

15. 2-Acyl-sn-glycero-3-phosphoglycerol (n-C12:0) transporter via facilitated diffusion (periplasm) (2AGPG120tipp)
   2-Acyl-sn-glycero-3-phosphoglycerol (n-C12:0) [periplasm] → 2-Acyl-sn-glycero-3-phosphoglycerol (n-C12:0) [cytosol]

16. 2-Acyl-sn-glycero-3-phosphoglycerol (n-C14:0) transporter via facilitated diffusion (periplasm) (2AGPG140tipp)
   2-Acyl-sn-glycero-3-phosphoglycerol (n-C14:0) [periplasm] → 2-Acyl-sn-glycero-3-phosphoglycerol (n-C14:0) [cytosol]

17. 2-Acyl-sn-glycero-3-phosphoglycerol (n-C14:1) transporter via facilitated diffusion (periplasm) (2AGPG141tipp)
   2-Acyl-sn-glycero-3-phosphoglycerol (n-C14:1) [periplasm] → 2-Acyl-sn-glycero-3-phosphoglycerol (n-C14:1) [cytosol]

18. 2-Acyl-sn-glycero-3-phosphoglycerol (n-C16:0) transporter via facilitated diffusion (periplasm) (2AGPG160tipp)
   2-Acyl-sn-glycero-3-phosphoglycerol (n-C16:0) [periplasm] → 2-Acyl-sn-glycero-3-phosphoglycerol (n-C16:0) [cytosol]

19. 2-Acyl-sn-glycero-3-phosphoglycerol (n-C16:1) transporter via facilitated diffusion (periplasm) (2AGPG161tipp)
   2-Acyl-sn-glycero-3-phosphoglycerol (n-C16:1) [periplasm] → 2-Acyl-sn-glycero-3-phosphoglycerol (n-C16:1) [cytosol]

20. 2-Acyl-sn-glycero-3-phosphoglycerol (n-C18:0) transporter via facilitated diffusion (periplasm) (2AGPG180tipp)
   2-Acyl-sn-glycero-3-phosphoglycerol (n-C18:0) [periplasm] → 2-Acyl-sn-glycero-3-phosphoglycerol (n-C18:0) [cytosol]

21. 2-Acyl-sn-glycero-3-phosphoglycerol (n-C18:1) transporter via facilitated diffusion (periplasm) (2AGPG181tipp)
   2-Acyl-sn-glycero-3-phosphoglycerol (n-C18:1) [periplasm] → 2-Acyl-sn-glycero-3-phosphoglycerol (n-C18:1) [cytosol]

22. 3,4DHBZ1t LPAREN pp RPAREN (3_4DHBZ1t_pp)
   H+ [periplasm] + 3,4-Dihydroxybenzoate [periplasm] ⇌ H+ [cytosol] + 3,4-Dihydroxybenzoate [cytosol]
   Genes: WP_066522080.1

23. 3OXOADPt LPAREN pp RPAREN (3OXOADPt_pp)
   H+ [periplasm] + 3-Oxoadipate [periplasm] ⇌ H+ [cytosol] + 3-Oxoadipate [cytosol]
   Genes: WP_083949211.1

24. 4 hydroxyphenylacetate transport in via proton symport periplasm (4HOXPACt2pp)
   H+ [periplasm] + 4-Hydroxyphenylacetate [periplasm] → H+ [cytosol] + 4-Hydroxyphenylacetate [cytosol]
   Genes: WP_066516070.1

25. Acetate reversible transport via proton symport (periplasm) (ACt2rpp)
   Acetate [periplasm] + H+ [periplasm] ⇌ Acetate [cytosol] + H+ [cytosol]
   Genes: WP_083949081.1

26. 2-oxoglutarate reversible transport via symport (periplasm) (AKGt2rpp)
   2-Oxoglutarate [periplasm] + H+ [periplasm] ⇌ 2-Oxoglutarate [cytosol] + H+ [cytosol]
   Genes: WP_066513977.1 or WP_083949211.1

27. Arsenite transporter via sodium antiport (periplasm) (ASO3t4pp)
   Arsenite [cytosol] + Sodium [periplasm] → Sodium [cytosol] + Arsenite [periplasm]
   Genes: WP_007688072.1

28. Aspartate transport via proton symport (2 H) (periplasm) (ASPt2_2pp)
   L-Aspartate [periplasm] + 2 H+ [periplasm] → L-Aspartate [cytosol] + 2 H+ [cytosol]
   Genes: WP_083949081.1

29. L-aspartate transport in via proton symport (periplasm) (ASPt2pp)
   L-Aspartate [periplasm] + H+ [periplasm] → L-Aspartate [cytosol] + H+ [cytosol]
   Genes: WP_066518771.1

30. Butanesulfonate transport via ABC system (periplasm) (BUTSO3abcpp)
   ATP [cytosol] + H2O [cytosol] + Butanesulfonate [periplasm] → ADP [cytosol] + Butanesulfonate [cytosol] + H+ [cytosol] + Phosphate [cytosol]
   Genes: WP_066515690.1 and WP_066515693.1 and WP_083949024.1

31. Benzoate transport in via proton symport (periplasm) (BZt1pp)
   H+ [periplasm] + Benzoate [periplasm] → H+ [cytosol] + Benzoate [cytosol]
   Genes: WP_083949081.1

32. Calcium transport via ABC system (periplasm) (CA2abcpp), EC 3.6.3.8
   ATP [cytosol] + H2O [cytosol] + Calcium [periplasm] → ADP [cytosol] + Calcium [cytosol] + H+ [cytosol] + Phosphate [cytosol]
   Genes: WP_066516537.1

33. Catechol transport via diffusion   periplasm (CATECHOLtpp)
   Catechol [periplasm] ⇌ Catechol [cytosol]

34. Choline transport via proton symport (periplasm) (CHLt2pp)
   Choline [periplasm] + H+ [periplasm] → Choline [cytosol] + H+ [cytosol]
   Genes: WP_066515484.1

35. CO2 transporter via diffusion (periplasm) (CO2tpp)
   CO2 [periplasm] ⇌ CO2 [cytosol]
   Genes: none (spontaneous)

36. L-carnitine outward transport (H+ antiport) (CRNt2rpp)
   L-Carnitine [periplasm] + H+ [periplasm] ⇌ L-Carnitine [cytosol] + H+ [cytosol]
   Genes: WP_066515451.1

37. Crotonobetaine transport via ABC system (periplasm) (CTBTabcpp)
   ATP [cytosol] + H2O [cytosol] + Crotonobetaine [periplasm] → ADP [cytosol] + Crotonobetaine [cytosol] + H+ [cytosol] + Phosphate [cytosol]

38. Cronobetaine outward transport (H+ antiport) (CTBTt2rpp)
   Crotonobetaine [periplasm] + H+ [periplasm] ⇌ Crotonobetaine [cytosol] + H+ [cytosol]
   Genes: WP_066515451.1

39. D-alanine transport in via proton symport (periplasm) (DALAt2pp)
   D-Alanine [periplasm] + H+ [periplasm] → D-Alanine [cytosol] + H+ [cytosol]

40. Ethanol reversible transport via diffusion (periplasm) (ETOHtrpp)
   Ethanol [periplasm] ⇌ Ethanol [cytosol]
   Genes: none (spontaneous)

41. Fatty-acid--CoA ligase (isobutanoate transport via vectoral Co-A coupling) (FACOAL40It2pp)
   ATP [cytosol] + CoA [cytosol] + H+ [periplasm] + Isobutyrate [periplasm] → AMP [cytosol] + H+ [cytosol] + Diphosphate [cytosol] + Isobutyryl-CoA [cytosol]
   Genes: WP_066520752.1

42. Fatty-acid--CoA ligase (butanoate transport via vectoral Co-A coupling) (FACOAL40t2pp)
   ATP [cytosol] + CoA [cytosol] + Butyrate (n-C4:0) [periplasm] + H+ [periplasm] → AMP [cytosol] + Butanoyl-CoA [cytosol] + H+ [cytosol] + Diphosphate [cytosol]
   Genes: WP_066520752.1

43. Fatty-acid--CoA ligase (isovalerate transport via vectoral Co-A coupling) (FACOAL50It2pp)
   ATP [cytosol] + CoA [cytosol] + H+ [periplasm] + 3-Methylbutanoic acid [periplasm] → AMP [cytosol] + H+ [cytosol] + Diphosphate [cytosol] + Isovaleryl-CoA [cytosol]
   Genes: WP_066520752.1

44. Iron (II) transport via ABC system (GTP) (periplasm) (FE2Gabcpp)
   GTP [cytosol] + H2O [cytosol] + Fe2+ [periplasm] → Fe2+ [cytosol] + GDP [cytosol] + H+ [cytosol] + Phosphate [cytosol]
   Genes: WP_066519080.1

45. Iron (III) transport via ABC system (GTP) (periplasm) (FE3Gabcpp)
   GTP [cytosol] + H2O [cytosol] + Fe3+ [periplasm] → Fe3+ [cytosol] + GDP [cytosol] + H+ [cytosol] + Phosphate [cytosol]
   Genes: WP_066519080.1

46. Enterochelin transport (secretion) (FEENTERtpp)
   Enterochelin [cytosol] + H+ [periplasm] → H+ [cytosol] + Enterochelin [periplasm]

47. Fumarate transport via proton symport (2 H) (periplasm) (FUMt2_2pp)
   Fumarate [periplasm] + 2 H+ [periplasm] → Fumarate [cytosol] + 2 H+ [cytosol]
   Genes: WP_083949081.1

48. D-galacturonate transport via proton symport, reversible (periplasm) (GALURt2rpp)
   D-Galacturonate [periplasm] + H+ [periplasm] ⇌ D-Galacturonate [cytosol] + H+ [cytosol]
   Genes: WP_066515866.1

49. D-glucuronate transport via proton symport, reversible (periplasm) (GLCURt2rpp)
   D-Glucuronate [periplasm] + H+ [periplasm] ⇌ D-Glucuronate [cytosol] + H+ [cytosol]
   Genes: WP_066515866.1

50. L-glutamate transport via proton symport, reversible (periplasm) (GLUt2rpp)
   L-Glutamate [periplasm] + H+ [periplasm] ⇌ L-Glutamate [cytosol] + H+ [cytosol]
   Genes: WP_066518771.1

51. Glycine betaine transport via proton symport (periplasm) (GLYBt2pp)
   Glycine betaine [periplasm] + H+ [periplasm] → Glycine betaine [cytosol] + H+ [cytosol]
   Genes: WP_066515451.1

52. Glycerol-3-phosphate : phosphate antiporter (periplasm) (GLYC3Pt6pp)
   Phosphate [cytosol] + Glycerol 3-phosphate [periplasm] → Glycerol 3-phosphate [cytosol] + Phosphate [periplasm]

53. Glycerol transport via channel (periplasm) (GLYCtpp)
   Glycerol [cytosol] ⇌ Glycerol [periplasm]
   Genes: none (spontaneous)

54. Guanosine transport in via proton symport (periplasm) (GSNt2pp)
   Guanosine [periplasm] + H+ [periplasm] → Guanosine [cytosol] + H+ [cytosol]

55. H2O transport via diffusion (periplasm) (H2Otpp)
   H2O [periplasm] ⇌ H2O [cytosol]
   Genes: WP_066515706.1 (can also be spontaneous)

56. H2s transport (periplasm) (H2St1pp)
   Hydrogen sulfide [cytosol] → Hydrogen sulfide [periplasm]
   Genes: none (spontaneous)

57. Hexanoate transport via proton symport, reversible (periplasm) (HEXt2rpp)
   H+ [periplasm] + Hexanoate (n-C6:0) [periplasm] ⇌ H+ [cytosol] + Hexanoate (n-C6:0) [cytosol]

58. Lactose transport via proton aniport (periplasm) (LCTSt3ipp)
   Lactose [cytosol] + H+ [periplasm] → H+ [cytosol] + Lactose [periplasm]
   Genes: WP_083949037.1

59. D-Malate transport via proton symport (2 H) (periplasm) (MALDt2_2pp)
   2 H+ [periplasm] + D-Malate [periplasm] → 2 H+ [cytosol] + D-Malate [cytosol]
   Genes: WP_083949081.1

60. Malate transport via proton symport (2 H) (periplasm) (MALt2_2pp)
   2 H+ [periplasm] + L-Malate [periplasm] → 2 H+ [cytosol] + L-Malate [cytosol]
   Genes: WP_083949081.1

61. Methanol reversible transport via diffusion (periplasm) (MEOHtrpp)
   Methanol [periplasm] ⇌ Methanol [cytosol]
   Genes: none (spontaneous)

62. Methanesulfonate transport via ABC system (periplasm) (MSO3abcpp)
   ATP [cytosol] + H2O [cytosol] + Methanesulfonate [periplasm] → ADP [cytosol] + H+ [cytosol] + Methanesulfonate [cytosol] + Phosphate [cytosol]
   Genes: WP_066515690.1 and WP_066515693.1 and WP_083949024.1

63. Nitrate transport in via proton symport (periplasm) (NO3t2pp)
   H+ [periplasm] + Nitrate [periplasm] → H+ [cytosol] + Nitrate [cytosol]

64. Oxaloacetate transport via proton symport 2 H  periplasm (OAAt2_2pp)
   2 H+ [periplasm] + Oxaloacetate [periplasm] → 2 H+ [cytosol] + Oxaloacetate [cytosol]
   Genes: WP_083949081.1

65. Orotate transport via proton symport (2 H) (periplasm) (OROTt2_2pp)
   2 H+ [periplasm] + Orotate [periplasm] → 2 H+ [cytosol] + Orotate [cytosol]
   Genes: WP_083949081.1

66. Oxalate:Formate antiporter (periplasm) (OXFOt4pp)
   Formate [cytosol] + Oxalate [periplasm] ⇌ Oxalate [cytosol] + Formate [periplasm]

67. Phosphatidate transport via ABC system (n-C12:0, periplasm) (PA120abcpp)
   ATP [cytosol] + H2O [cytosol] + 1,2-didodecanoyl-sn-glycerol 3-phosphate [cytosol] → ADP [cytosol] + H+ [cytosol] + Phosphate [cytosol] + 1,2-didodecanoyl-sn-glycerol 3-phosphate [periplasm]
   Genes: WP_066515126.1 or WP_066518021.1

68. Phosphatidate transport via ABC system (n-C14:0, periplasm) (PA140abcpp)
   ATP [cytosol] + H2O [cytosol] + 1,2-ditetradecanoyl-sn-glycerol 3-phosphate [cytosol] → ADP [cytosol] + H+ [cytosol] + Phosphate [cytosol] + 1,2-ditetradecanoyl-sn-glycerol 3-phosphate [periplasm]
   Genes: WP_066515126.1 or WP_066518021.1

69. Phosphatidate transport via ABC system (n-C14:1, periplasm) (PA141abcpp)
   ATP [cytosol] + H2O [cytosol] + 1,2-ditetradec-7-enoyl-sn-glycerol 3-phosphate [cytosol] → ADP [cytosol] + H+ [cytosol] + Phosphate [cytosol] + 1,2-ditetradec-7-enoyl-sn-glycerol 3-phosphate [periplasm]
   Genes: WP_066515126.1 or WP_066518021.1

70. Phosphatidate transport via ABC system (n-C16:0, periplasm) (PA160abcpp)
   ATP [cytosol] + H2O [cytosol] + 1,2-dihexadecanoyl-sn-glycerol 3-phosphate [cytosol] → ADP [cytosol] + H+ [cytosol] + Phosphate [cytosol] + 1,2-dihexadecanoyl-sn-glycerol 3-phosphate [periplasm]
   Genes: WP_066515126.1 or WP_066518021.1

71. Phosphatidate transport via ABC system (n-C16:1, periplasm) (PA161abcpp)
   ATP [cytosol] + H2O [cytosol] + 1,2-dihexadec-9-enoyl-sn-glycerol 3-phosphate [cytosol] → ADP [cytosol] + H+ [cytosol] + Phosphate [cytosol] + 1,2-dihexadec-9-enoyl-sn-glycerol 3-phosphate [periplasm]
   Genes: WP_066515126.1 or WP_066518021.1

72. Phosphatidate transport via ABC system (n-C18:0, periplasm) (PA180abcpp)
   ATP [cytosol] + H2O [cytosol] + 1,2-dioctadecanoyl-sn-glycerol 3-phosphate [cytosol] → ADP [cytosol] + H+ [cytosol] + Phosphate [cytosol] + 1,2-dioctadecanoyl-sn-glycerol 3-phosphate [periplasm]
   Genes: WP_066515126.1 or WP_066518021.1

73. Phosphatidate transport via ABC system (n-C18:1, periplasm) (PA181abcpp)
   ATP [cytosol] + H2O [cytosol] + 1,2-dioctadec-11-enoyl-sn-glycerol 3-phosphate [cytosol] → ADP [cytosol] + H+ [cytosol] + Phosphate [cytosol] + 1,2-dioctadec-11-enoyl-sn-glycerol 3-phosphate [periplasm]
   Genes: WP_066515126.1 or WP_066518021.1

74. Phosphatidylethanolamine transport via ABC system (n-C12:0, periplasm) (PE120abcpp)
   ATP [cytosol] + H2O [cytosol] + Phosphatidylethanolamine (didodecanoyl, n-C12:0) [cytosol] → ADP [cytosol] + H+ [cytosol] + Phosphate [cytosol] + Phosphatidylethanolamine (didodecanoyl, n-C12:0) [periplasm]
   Genes: WP_066515126.1 or WP_066518021.1

75. Phosphatidylethanolamine transport via ABC system (n-C14:0, periplasm) (PE140abcpp)
   ATP [cytosol] + H2O [cytosol] + Phosphatidylethanolamine (ditetradecanoyl, n-C14:0) [cytosol] → ADP [cytosol] + H+ [cytosol] + Phosphate [cytosol] + Phosphatidylethanolamine (ditetradecanoyl, n-C14:0) [periplasm]
   Genes: WP_066515126.1 or WP_066518021.1

76. Phosphatidylethanolamine transport via ABC system (n-C14:1, periplasm) (PE141abcpp)
   ATP [cytosol] + H2O [cytosol] + Phosphatidylethanolamine (ditetradec-7-enoyl, n-C14:1) [cytosol] → ADP [cytosol] + H+ [cytosol] + Phosphate [cytosol] + Phosphatidylethanolamine (ditetradec-7-enoyl, n-C14:1) [periplasm]
   Genes: WP_066515126.1 or WP_066518021.1

77. Phosphatidylethanolamine transport via ABC system (n-C16:0, periplasm) (PE160abcpp)
   ATP [cytosol] + H2O [cytosol] + Phosphatidylethanolamine (dihexadecanoyl, n-C16:0) [cytosol] → ADP [cytosol] + H+ [cytosol] + Phosphate [cytosol] + Phosphatidylethanolamine (dihexadecanoyl, n-C16:0) [periplasm]
   Genes: WP_066515126.1 or WP_066518021.1

78. Phosphatidylethanolamine transport via ABC system (n-C16:1, periplasm) (PE161abcpp)
   ATP [cytosol] + H2O [cytosol] + Phosphatidylethanolamine (dihexadec-9enoyl, n-C16:1) [cytosol] → ADP [cytosol] + H+ [cytosol] + Phosphate [cytosol] + Phosphatidylethanolamine (dihexadec-9enoyl, n-C16:1) [periplasm]
   Genes: WP_066515126.1 or WP_066518021.1

79. Phosphatidylethanolamine transport via ABC system (n-C18:0, periplasm) (PE180abcpp)
   ATP [cytosol] + H2O [cytosol] + Phosphatidylethanolamine (dioctadecanoyl, n-C18:0) [cytosol] → ADP [cytosol] + H+ [cytosol] + Phosphate [cytosol] + Phosphatidylethanolamine (dioctadecanoyl, n-C18:0) [periplasm]
   Genes: WP_066515126.1 or WP_066518021.1

80. Phosphatidylethanolamine transport via ABC system (n-C18:1, periplasm) (PE181abcpp)
   ATP [cytosol] + H2O [cytosol] + Phosphatidylethanolamine (dioctadec-11-enoyl, n-C18:1) [cytosol] → ADP [cytosol] + H+ [cytosol] + Phosphate [cytosol] + Phosphatidylethanolamine (dioctadec-11-enoyl, n-C18:1) [periplasm]
   Genes: WP_066515126.1 or WP_066518021.1

81. Phosphatidylglycerol transport via ABC system (n-C12:0, periplasm) (PG120abcpp)
   ATP [cytosol] + H2O [cytosol] + Phosphatidylglycerol (didodecanoyl, n-C12:0) [cytosol] → ADP [cytosol] + H+ [cytosol] + Phosphate [cytosol] + Phosphatidylglycerol (didodecanoyl, n-C12:0) [periplasm]
   Genes: WP_066515126.1 or WP_066518021.1

82. Phosphatidylglycerol transport via ABC system (n-C14:0, periplasm) (PG140abcpp)
   ATP [cytosol] + H2O [cytosol] + Phosphatidylglycerol (ditetradecanoyl, n-C14:0) [cytosol] → ADP [cytosol] + H+ [cytosol] + Phosphate [cytosol] + Phosphatidylglycerol (ditetradecanoyl, n-C14:0) [periplasm]
   Genes: WP_066515126.1 or WP_066518021.1

83. Phosphatidylglycerol transport via ABC system (n-C14:1, periplasm) (PG141abcpp)
   ATP [cytosol] + H2O [cytosol] + Phosphatidylglycerol (ditetradec-7-enoyl, n-C14:1) [cytosol] → ADP [cytosol] + H+ [cytosol] + Phosphate [cytosol] + Phosphatidylglycerol (ditetradec-7-enoyl, n-C14:1) [periplasm]
   Genes: WP_066515126.1 or WP_066518021.1

84. Phosphatidylglycerol transport via ABC system (n-C16:0, periplasm) (PG160abcpp)
   ATP [cytosol] + H2O [cytosol] + Phosphatidylglycerol (dihexadecanoyl, n-C16:0) [cytosol] → ADP [cytosol] + H+ [cytosol] + Phosphate [cytosol] + Phosphatidylglycerol (dihexadecanoyl, n-C16:0) [periplasm]
   Genes: WP_066515126.1 or WP_066518021.1

85. Phosphatidylglycerol transport via ABC system (n-C16:1, periplasm) (PG161abcpp)
   ATP [cytosol] + H2O [cytosol] + Phosphatidylglycerol (dihexadec-9-enoyl, n-C16:1) [cytosol] → ADP [cytosol] + H+ [cytosol] + Phosphate [cytosol] + Phosphatidylglycerol (dihexadec-9-enoyl, n-C16:1) [periplasm]
   Genes: WP_066515126.1 or WP_066518021.1

86. Phosphatidylglycerol transport via ABC system (n-C18:0, periplasm) (PG180abcpp)
   ATP [cytosol] + H2O [cytosol] + Phosphatidylglycerol (dioctadecanoyl, n-C18:0) [cytosol] → ADP [cytosol] + H+ [cytosol] + Phosphate [cytosol] + Phosphatidylglycerol (dioctadecanoyl, n-C18:0) [periplasm]
   Genes: WP_066515126.1 or WP_066518021.1

87. Phosphatidylglycerol transport via ABC system (n-C18:1, periplasm) (PG181abcpp)
   ATP [cytosol] + H2O [cytosol] + Phosphatidylglycerol (dioctadec-11-enoyl, n-C18:1) [cytosol] → ADP [cytosol] + H+ [cytosol] + Phosphate [cytosol] + Phosphatidylglycerol (dioctadec-11-enoyl, n-C18:1) [periplasm]
   Genes: WP_066515126.1 or WP_066518021.1

88. Phosphatidylglycerophosphate transport via ABC system (n-C12:0, periplasm) (PGP120abcpp)
   ATP [cytosol] + H2O [cytosol] + Phosphatidylglycerophosphate (didodecanoyl, n-C12:0) [cytosol] → ADP [cytosol] + H+ [cytosol] + Phosphate [cytosol] + Phosphatidylglycerophosphate (didodecanoyl, n-C12:0) [periplasm]
   Genes: WP_066515126.1 or WP_066518021.1

89. Phosphatidylglycerophosphate transport via ABC system (n-C14:0, periplasm) (PGP140abcpp)
   ATP [cytosol] + H2O [cytosol] + Phosphatidylglycerophosphate (ditetradecanoyl, n-C14:0) [cytosol] → ADP [cytosol] + H+ [cytosol] + Phosphate [cytosol] + Phosphatidylglycerophosphate (ditetradecanoyl, n-C14:0) [periplasm]
   Genes: WP_066515126.1 or WP_066518021.1

90. Phosphatidylglycerophosphate transport via ABC system (n-C14:1, periplasm) (PGP141abcpp)
   ATP [cytosol] + H2O [cytosol] + Phosphatidylglycerophosphate (ditetradec-7-enoyl, n-C14:1) [cytosol] → ADP [cytosol] + H+ [cytosol] + Phosphate [cytosol] + Phosphatidylglycerophosphate (ditetradec-7-enoyl, n-C14:1) [periplasm]
   Genes: WP_066515126.1 or WP_066518021.1

91. Phosphatidylglycerophosphate transport via ABC system (n-C16:0, periplasm) (PGP160abcpp)
   ATP [cytosol] + H2O [cytosol] + Phosphatidylglycerophosphate (dihexadecanoyl, n-C16:0) [cytosol] → ADP [cytosol] + H+ [cytosol] + Phosphate [cytosol] + Phosphatidylglycerophosphate (dihexadecanoyl, n-C16:0) [periplasm]
   Genes: WP_066515126.1 or WP_066518021.1

92. Phosphatidylglycerophosphate transport via ABC system (n-C16:1, periplasm) (PGP161abcpp)
   ATP [cytosol] + H2O [cytosol] + Phosphatidylglycerophosphate (dihexadec-9-enoyl, n-C16:1) [cytosol] → ADP [cytosol] + H+ [cytosol] + Phosphate [cytosol] + Phosphatidylglycerophosphate (dihexadec-9-enoyl, n-C16:1) [periplasm]
   Genes: WP_066515126.1 or WP_066518021.1

93. Phosphatidylglycerophosphate transport via ABC system (n-C18:0, periplasm) (PGP180abcpp)
   ATP [cytosol] + H2O [cytosol] + Phosphatidylglycerophosphate (dioctadecanoyl, n-C18:0) [cytosol] → ADP [cytosol] + H+ [cytosol] + Phosphate [cytosol] + Phosphatidylglycerophosphate (dioctadecanoyl, n-C18:0) [periplasm]
   Genes: WP_066515126.1 or WP_066518021.1

94. Phosphatidylglycerophosphate transport via ABC system (n-C18:1, periplasm) (PGP181abcpp)
   ATP [cytosol] + H2O [cytosol] + Phosphatidylglycerophosphate (dioctadec-11-enoyl, n-C18:1) [cytosol] → ADP [cytosol] + H+ [cytosol] + Phosphate [cytosol] + Phosphatidylglycerophosphate (dioctadec-11-enoyl, n-C18:1) [periplasm]
   Genes: WP_066515126.1 or WP_066518021.1

95. Inorganic diphosphatase (one proton translocation) (periplasm) (PPA_1pp), EC 3.6.1.1
   H2O [cytosol] + Diphosphate [cytosol] → 2 Phosphate [cytosol] + H+ [periplasm]
   Genes: WP_066520341.1

96. H+/Propionate symporter (periplasm) (PPAt2pp)
   H+ [periplasm] + Propionate (n-C3:0) [periplasm] → H+ [cytosol] + Propionate (n-C3:0) [cytosol]

97. L-Prolinylglycine (Pro-Gly) transport via ABC system (periplasm) (PROGLYabcpp)
   ATP [cytosol] + H2O [cytosol] + L-Prolinylglycine [periplasm] → ADP [cytosol] + H+ [cytosol] + Phosphate [cytosol] + L-Prolinylglycine [cytosol]

98. L-proline reversible transport via proton symport (periplasm) (PROt2rpp)
   H+ [periplasm] + L-Proline [periplasm] ⇌ H+ [cytosol] + L-Proline [cytosol]
   Genes: WP_066515451.1

99. Putrescine transport via ABC system (periplasm) (PTRCabcpp), EC 3.6.3.31
   ATP [cytosol] + H2O [cytosol] + Putrescine [periplasm] → ADP [cytosol] + H+ [cytosol] + Phosphate [cytosol] + Putrescine [cytosol]
   Genes: WP_066515343.1

100. Shikimate transport in via proton symport (periplasm) (SKMt2pp)
   H+ [periplasm] + Shikimate [periplasm] → H+ [cytosol] + Shikimate [cytosol]
   Genes: WP_066519414.1

101. Succinate transport via proton symport (2 H) (periplasm) (SUCCt2_2pp)
   2 H+ [periplasm] + Succinate [periplasm] → 2 H+ [cytosol] + Succinate [cytosol]
   Genes: WP_083949081.1

102. Taurine transport via ABC system (periplasm) (TAURabcpp), EC 3.6.3.36
   ATP [cytosol] + H2O [cytosol] + Taurine [periplasm] → ADP [cytosol] + H+ [cytosol] + Phosphate [cytosol] + Taurine [cytosol]
   Genes: WP_066515690.1 and WP_066515693.1 and WP_083949024.1

103. UHBZ1t LPAREN pp RPAREN (UHBZ1t_pp)
   H+ [periplasm] + 4-Hydroxybenzoate [periplasm] ⇌ 4-Hydroxybenzoate [cytosol] + H+ [cytosol]
   Genes: WP_066522080.1

104. L-arabinose transport via proton symport (periplasm) (ARBt2rpp)
   L-Arabinose [periplasm] + H+ [periplasm] ⇌ L-Arabinose [cytosol] + H+ [cytosol]

105. L-arabinose transport via proton antiport (periplasm) (ARBt3ipp)
   L-Arabinose [cytosol] + H+ [periplasm] → H+ [cytosol] + L-Arabinose [periplasm]
   Genes: WP_083949037.1

106. Arsenate reversible transport via symport (periplasm) (ASO4rt2rpp)
   H+ [periplasm] + Arsenate [periplasm] ⇌ Arsenate [cytosol] + H+ [cytosol]
   Genes: WP_066517368.1

107. Arsenate transporter via sodium antiport (periplasm) (ASO4t4pp)
   Arsenate [cytosol] + Sodium [periplasm] → Sodium [cytosol] + Arsenate [periplasm]
   Genes: WP_007688072.1

108. D-carnitine outward transport (H+ antiport) (CRNDt2rpp)
   D-Carnitine [periplasm] + H+ [periplasm] ⇌ D-Carnitine [cytosol] + H+ [cytosol]
   Genes: WP_066515451.1

109. L-carnitine/D-carnitine antiporter (periplasm) (CRNt8pp)
   D-Carnitine [cytosol] + L-Carnitine [periplasm] → L-Carnitine [cytosol] + D-Carnitine [periplasm]

110. L-cysteine uptake via ABC system (periplasm) (CYSabcpp), EC 3.6.3.21
   ATP [cytosol] + H2O [cytosol] + L-Cysteine [periplasm] → ADP [cytosol] + L-Cysteine [cytosol] + H+ [cytosol] + Phosphate [cytosol]

111. L-cysteine export via facilitated transport (CYStpp)
   L-Cysteine [cytosol] → L-Cysteine [periplasm]
   Genes: WP_066515910.1 or WP_066516768.1

112. D-arabinose transport via proton symport (periplasm) (DARBt2rpp)
   H+ [periplasm] + D Arabinose [periplasm] → H+ [cytosol] + D Arabinose [cytosol]
   Genes: WP_066517263.1

113. D-arabinose transport via proton antiport (periplasm) (DARBt3ipp)
   H+ [periplasm] + D Arabinose [cytosol] → H+ [cytosol] + D Arabinose [periplasm]

114. Indole transport via proton symport, irreversible (periplasm) (INDOLEt2pp)
   H+ [cytosol] + Indole [cytosol] → H+ [periplasm] + Indole [periplasm]
   Genes: WP_066514040.1 or (WP_066514038.1 and WP_066514040.1) or (WP_066514038.1 and WP_066516163.1) or (WP_066514038.1 and WP_066516163.1 and WP_066517237.1)

115. Indole transport via proton symport, reversible (periplasm) (INDOLEt2rpp)
   H+ [periplasm] + Indole [periplasm] ⇌ H+ [cytosol] + Indole [cytosol]

116. Melibiose transport in via symport (periplasm) (MELIBt2pp)
   H+ [periplasm] + Melibiose [periplasm] → H+ [cytosol] + Melibiose [cytosol]

117. Melibiose transport in via antiport (periplasm) (MELIBt3ipp)
   Melibiose [cytosol] + H+ [periplasm] → H+ [cytosol] + Melibiose [periplasm]
   Genes: WP_083949037.1